Organism: Aquilegia oxysepala
Source: MapMan bin assignment (PLAZA 5.0)

Genes assigned to this bin (1):
- Aqoxy1G01457

MapMan bin: Photosynthesis > photophosphorylation > chlororespiration > NADH dehydrogenase-like (NDH) complex > assembly and maintenance > ndhA-specific mRNA splicing factor
Identifier: 1.1.8.1.6.1
Parent bin: Photosynthesis > photophosphorylation > chlororespiration > NADH dehydrogenase-like (NDH) complex > assembly and maintenance
